Glyoxylate Metabolism in Franconibacter pulveris DSM 19144
Subsystem of EMBL GEMs Franconibacter pulveris DSM 19144, a genome-scale metabolic model of Franconibacter pulveris DSM 19144. It holds 3 reactions and 4 genes.
The model file names no subsystems; reactions are grouped by the subsystem or pathway that their identifiers have in BiGG, VMH, KEGG or MetaCyc, so a group may be only a fragment of its pathway.

reaction | equation | compartment | EC | gene rule | PMID
GLYCK: Glycerate kinase | ATP + (R)-Glycerate -> 3-Phospho-D-glycerate + ADP + H+ | cytosol | 2.7.1.31 | WP_051564033.1 | -
GLYCLTDx: Glycolate dehydrogenase (NAD) | Glyoxylate + H+ + Nicotinamide adenine dinucleotide - reduced -> Glycolate + Nicotinamide adenine dinucleotide | cytosol | 1.1.1.79 | WP_024556812.1 or WP_024557822.1 or WP_024560168.1 | -
GLYCLTDy: Glycolate dehydrogenase (NADP) | Glyoxylate + H+ + Nicotinamide adenine dinucleotide phosphate - reduced -> Glycolate + Nicotinamide adenine dinucleotide phosphate | cytosol | 1.1.1.79 | WP_024556812.1 or WP_024557822.1 or WP_024560168.1 | -